L-histidine biosynthesis in Verticiella sediminum

Class: Amino-acid biosynthesis. Proteins placed by automatic annotation (unreviewed entries).

Sub-pathway: L-histidine from 5-phospho-alpha-D-ribose 1-diphosphate
Step 1 of 9: ATP phosphoribosyltransferase (EC 2.4.2.17). Genes: hisG (FOZ76_25975, A0A556A858)
  1-(5-phospho-beta-D-ribosyl)-ATP + diphosphate = 5-phospho-alpha-D-ribose 1-diphosphate + ATP [RHEA:18473]
Step 2 of 9: phosphoribosyl-ATP diphosphatase (EC 3.6.1.31). Genes: hisE (FOZ76_25940, A0A556A839)
  1-(5-phospho-beta-D-ribosyl)-ATP + H2O = 1-(5-phospho-beta-D-ribosyl)-5'-AMP + diphosphate + H(+) [RHEA:22828]
Step 3 of 9: phosphoribosyl-AMP cyclohydrolase (EC 3.5.4.19); phosphoribosyl-ATP diphosphatase (EC 3.6.1.31). Genes: hisI (FOZ76_25945, A0A556A836)
  1-(5-phospho-beta-D-ribosyl)-5'-AMP + H2O = 1-(5-phospho-beta-D-ribosyl)-5-[(5-phospho-beta-D-ribosylamino)methylideneamino]imidazole-4-carboxamide [RHEA:20049]
  1-(5-phospho-beta-D-ribosyl)-ATP + H2O = 1-(5-phospho-beta-D-ribosyl)-5'-AMP + diphosphate + H(+) [RHEA:22828]
Step 4 of 9: 1-(5-phosphoribosyl)-5-[(5-phosphoribosylamino)methylideneamino]imidazole-4-carboxamide isomerase (EC 5.3.1.16). Genes: hisA (FOZ76_25955, A0A556A852)
  1-(5-phospho-beta-D-ribosyl)-5-[(5-phospho-beta-D-ribosylamino)methylideneamino]imidazole-4-carboxamide = 5-[(5-phospho-1-deoxy-D-ribulos-1-ylimino)methylamino]-1-(5-phospho-beta-D-ribosyl)imidazole-4-carboxamide [RHEA:15469]
Step 5 of 9: imidazole glycerol-phosphate synthase (EC 4.3.2.10). Genes: hisF (FOZ76_25950, A0A556A853)
  5-[(5-phospho-1-deoxy-D-ribulos-1-ylimino)methylamino]-1-(5-phospho-beta-D-ribosyl)imidazole-4-carboxamide + L-glutamine = D-erythro-1-(imidazol-4-yl)glycerol 3-phosphate + 5-amino-1-(5-phospho-beta-D-ribosyl)imidazole-4-carboxamide + L-glutamate + H(+) [RHEA:24793]
Step 5 of 9: imidazole glycerol-phosphate synthase (EC 4.3.2.10); glutaminase (EC 3.5.1.2). Genes: hisH (FOZ76_25960, A0A556A856)
  5-[(5-phospho-1-deoxy-D-ribulos-1-ylimino)methylamino]-1-(5-phospho-beta-D-ribosyl)imidazole-4-carboxamide + L-glutamine = D-erythro-1-(imidazol-4-yl)glycerol 3-phosphate + 5-amino-1-(5-phospho-beta-D-ribosyl)imidazole-4-carboxamide + L-glutamate + H(+) [RHEA:24793]
  L-glutamine + H2O = L-glutamate + NH4(+) [RHEA:15889]
Step 6 of 9: imidazoleglycerol-phosphate dehydratase (EC 4.2.1.19). Genes: hisB (FOZ76_25965, A0A556A868)
  D-erythro-1-(imidazol-4-yl)glycerol 3-phosphate = 3-(imidazol-4-yl)-2-oxopropyl phosphate + H2O [RHEA:11040]
Step 7 of 9: histidinol-phosphate transaminase (EC 2.6.1.9). Genes: hisC (FOZ76_17710, A0A556AG89), hisC (FOZ76_14180, A0A556AKH9)
  L-histidinol phosphate + 2-oxoglutarate = 3-(imidazol-4-yl)-2-oxopropyl phosphate + L-glutamate [RHEA:23744]
Step 9 of 9: histidinol dehydrogenase (EC 1.1.1.23). Genes: hisD (FOZ76_25970, A0A556A838)
  L-histidinol + 2 NAD(+) + H2O = L-histidine + 2 NADH + 3 H(+) [RHEA:20641]

Not placed at a step:
Other members. Genes: hisZ (FOZ76_19360, A0A556ADV1)
